# Phenylalanine metabolism - Glutamicibacter nicotianae
KEGG pathway gnc00360
Organism: Glutamicibacter nicotianae (Prokaryotes > Bacteria > Actinomycetota > Glutamicibacter)
The steps and any description are KEGG's general ones. This genome's genes are matched to them by orthology.
Class: Metabolism > Amino acid metabolism

Trans-cinnamate degradation, trans-cinnamate => acetyl-CoA (module M00545, partly present):
Step 1: trans-Cinnamate => cis-3-(3-Carboxyethenyl)-3,5-cyclohexadiene-1,2-diol. trans-Cinnamate + Oxygen + NADH + H+ <=> cis-3-(3-Carboxyethenyl)-3,5-cyclohexadiene-1,2-diol + NAD+ (R06783, EC 1.14.12.19). Catalysed by 3-phenylpropionate/trans-cinnamate dioxygenase ferredoxin reductase component: QQS42_16255, QQS42_13725, QQS42_14095; 3-phenylpropionate/trans-cinnamate dioxygenase ferredoxin component: QQS42_14100.
Step 2: cis-3-(3-Carboxyethenyl)-3,5-cyclohexadiene-1,2-diol => trans-2,3-Dihydroxycinnamate. Reaction R06785. No gene is listed for this step.
Step 3: From the substrate of step 1: trans-Cinnamate => trans-3-Hydroxycinnamate. Reaction R06781. No gene is listed for this step.
Step 4: trans-3-Hydroxycinnamate => trans-2,3-Dihydroxycinnamate. trans-3-Hydroxycinnamate + Oxygen + NADH + H+ <=> trans-2,3-Dihydroxycinnamate + H2O + NAD+ (R06787, EC 1.14.13.127). Catalysed by 3-(3-hydroxy-phenyl)propionate hydroxylase: QQS42_16560, QQS42_16620.
Step 5: trans-2,3-Dihydroxycinnamate => 2-Hydroxy-6-ketononatrienedioate. trans-2,3-Dihydroxycinnamate + Oxygen <=> 2-Hydroxy-6-ketononatrienedioate (R06788, EC 1.13.11.16). Catalysed by 2,3-dihydroxyphenylpropionate 1,2-dioxygenase: QQS42_16585.
Step 6: 2-Hydroxy-6-ketononatrienedioate => 2-Hydroxy-2,4-pentadienoate. 2-Hydroxy-6-ketononatrienedioate + H2O <=> 2-Hydroxy-2,4-pentadienoate + Fumarate (R06789, EC 3.7.1.14). Catalysed by 2-hydroxy-6-oxonona-2,4-dienedioate hydrolase: QQS42_16580.
Step 7: 2-Hydroxy-2,4-pentadienoate => 4-Hydroxy-2-oxopentanoate. 2-Hydroxy-2,4-pentadienoate + H2O <=> 4-Hydroxy-2-oxopentanoate (R02601, EC 4.2.1.80). Catalysed by 2-keto-4-pentenoate hydratase: QQS42_16575.
Step 8: 4-Hydroxy-2-oxopentanoate => Acetaldehyde. Reaction R00750. No gene is listed for this step.
Step 9: Acetaldehyde <=> Acetyl-CoA. Reaction R00228. No gene is listed for this step.

Phenylacetate degradation, phenylaxetate => acetyl-CoA/succinyl-CoA (module M00878, partly present):
Step 1: Phenylacetic acid => Phenylacetyl-CoA. ATP + Phenylacetic acid + CoA <=> AMP + Diphosphate + Phenylacetyl-CoA (R02539, EC 6.2.1.30). Catalysed by phenylacetate-CoA ligase: paaK (QQS42_12390).
Step 2: Phenylacetyl-CoA => 2-(1,2-Epoxy-1,2-dihydrophenyl)acetyl-CoA. Phenylacetyl-CoA + Oxygen + NADPH + H+ <=> 2-(1,2-Epoxy-1,2-dihydrophenyl)acetyl-CoA + H2O + NADP+ (R09838, EC 1.14.13.149). Catalysed by ring-1,2-phenylacetyl-CoA epoxidase subunit PaaA: paaA (QQS42_12355); ring-1,2-phenylacetyl-CoA epoxidase subunit PaaB: paaB (QQS42_12350); ring-1,2-phenylacetyl-CoA epoxidase subunit PaaC: paaC (QQS42_12345); ring-1,2-phenylacetyl-CoA epoxidase subunit PaaD: paaD (QQS42_12340); ring-1,2-phenylacetyl-CoA epoxidase subunit PaaE: paaE (QQS42_12335).
Step 3: 2-(1,2-Epoxy-1,2-dihydrophenyl)acetyl-CoA => 2-Oxepin-2(3H)-ylideneacetyl-CoA. Reaction R09837. No gene is listed for this step.
Step 4: 2-Oxepin-2(3H)-ylideneacetyl-CoA => 3-Oxo-5,6-dehydrosuberyl-CoA semialdehyde. 2-Oxepin-2(3H)-ylideneacetyl-CoA + H2O <=> 3-Oxo-5,6-dehydrosuberyl-CoA semialdehyde (R09836, EC 3.3.2.12). Catalysed by oxepin-CoA hydrolase / 3-oxo-5,6-dehydrosuberyl-CoA semialdehyde dehydrogenase: paaZ (QQS42_12410).
Step 5: 3-Oxo-5,6-dehydrosuberyl-CoA semialdehyde => 3-Oxo-5,6-dehydrosuberyl-CoA. 3-Oxo-5,6-dehydrosuberyl-CoA semialdehyde + NADP+ + H2O <=> 3-Oxo-5,6-dehydrosuberyl-CoA + NADPH + H+ (R09820, EC 1.2.1.91). Catalysed by oxepin-CoA hydrolase / 3-oxo-5,6-dehydrosuberyl-CoA semialdehyde dehydrogenase: paaZ.
Step 6: 3-Oxo-5,6-dehydrosuberyl-CoA => 5-Carboxy-2-pentenoyl-CoA. Reaction R09839. No gene is listed for this step.
Step 7: 5-Carboxy-2-pentenoyl-CoA => (3S)-3-Hydroxyadipyl-CoA. Reaction R06942. No gene is listed for this step.
Step 8: (3S)-3-Hydroxyadipyl-CoA => 3-Oxoadipyl-CoA. (3S)-3-Hydroxyadipyl-CoA + NAD+ <=> 3-Oxoadipyl-CoA + NADH + H+ (R06941, EC 1.1.1.157). Catalysed by 3-hydroxybutyryl-CoA dehydrogenase: QQS42_12440, QQS42_16840, QQS42_03205.
Step 9: 3-Oxoadipyl-CoA => Succinyl-CoA. Reaction R00829. No gene is listed for this step.

Further reactions:
- trans-Cinnamate => Phenylpropanoate. Phenylpropanoate + NAD+ <=> trans-Cinnamate + NADH + H+ (R02252, EC 1.3.1.31). Catalysed by 2-enoate reductase: QQS42_11275.
- 3-(2,3-Dihydroxyphenyl)propanoate => 2-Hydroxy-6-oxonona-2,4-diene-1,9-dioate. 3-(2,3-Dihydroxyphenyl)propanoate + Oxygen <=> 2-Hydroxy-6-oxonona-2,4-diene-1,9-dioate (R04376, EC 1.13.11.16). Catalysed by 2,3-dihydroxyphenylpropionate 1,2-dioxygenase: QQS42_16585.
- 2-Hydroxy-6-oxonona-2,4-diene-1,9-dioate => Succinate + 2-Hydroxy-2,4-pentadienoate. 2-Hydroxy-2,4-pentadienoate + Succinate <=> 2-Hydroxy-6-oxonona-2,4-diene-1,9-dioate + H2O (R02603, EC 3.7.1.14). Catalysed by 2-hydroxy-6-oxonona-2,4-dienedioate hydrolase: QQS42_16580.
- 3-(3-Hydroxyphenyl)propanoic acid => 3-(2,3-Dihydroxyphenyl)propanoate. 3-(3-Hydroxyphenyl)propanoic acid + Oxygen + NADH + H+ <=> 3-(2,3-Dihydroxyphenyl)propanoate + H2O + NAD+ (R06786, EC 1.14.13.127). Catalysed by 3-(3-hydroxy-phenyl)propionate hydroxylase: QQS42_16560, QQS42_16620.
- Phenylpropanoate => cis-3-(Carboxy-ethyl)-3,5-cyclo-hexadiene-1,2-diol. Phenylpropanoate + Oxygen + NADH + H+ <=> cis-3-(Carboxy-ethyl)-3,5-cyclo-hexadiene-1,2-diol + NAD+ (R06782, EC 1.14.12.19). Catalysed by 3-phenylpropionate/trans-cinnamate dioxygenase ferredoxin reductase component: QQS42_16255, QQS42_13725, QQS42_14095; 3-phenylpropionate/trans-cinnamate dioxygenase ferredoxin component: QQS42_14100.
- Phenylacetyl-CoA => Phenylacetic acid. Phenylacetyl-CoA + H2O <=> Phenylacetic acid + CoA (R09840, EC 3.1.2.-). Catalysed by acyl-CoA thioesterase: paaI (QQS42_12385).
- Phenylpyruvate <=> L-Phenylalanine. L-Phenylalanine + 2-Oxoglutarate <=> Phenylpyruvate + L-Glutamate (R00694, EC 2.6.1.1, 2.6.1.9). Catalysed by aspartate aminotransferase: QQS42_11935; histidinol-phosphate aminotransferase: QQS42_05570, hisC (QQS42_09065), QQS42_14650.
- D-Phenylalanine => Phenylpyruvate. D-Phenylalanine + H2O + Quinone <=> Phenylpyruvate + Ammonia + Hydroquinone (R01374, EC 1.4.5.1). Catalysed by D-amino-acid dehydrogenase: QQS42_01795.
- 2-Phenylacetamide => Phenylacetic acid. 2-Phenylacetamide + H2O <=> Phenylacetic acid + Ammonia (R02540, EC 3.5.1.4). Catalysed by amidase: QQS42_00295.
- L-Phenylalanine => 2-Phenylacetamide. L-Phenylalanine + Oxygen <=> 2-Phenylacetamide + CO2 (R00698, EC 1.11.1.21). Catalysed by catalase-peroxidase: katG (QQS42_01350).
- Phenethylamine <=> Phenylacetaldehyde. Phenethylamine + Oxygen + H2O <=> Phenylacetaldehyde + Ammonia + Hydrogen peroxide (R02613, EC 1.4.3.21). Catalysed by primary-amine oxidase: QQS42_13160.
